# Melanogenesis - Egretta garzetta (little egret)
KEGG pathway egz04916
Organism: Egretta garzetta (little egret) (Eukaryotes > Animals > Birds > other Neoaves)
Genes are placed on KEGG's reference pathway by orthology. The organism may not use every step.
Only part of this genome's gene assignments is listed here.
Class: Organismal Systems > Endocrine system

Cutaneous melanin pigment plays a critical role in camouflage, mimicry, social communication, and protection against harmful effects of solar radiation. Melanogenesis is under complex regulatory control by multiple agents. The most important positive regulator of melanogenesis is the MC1 receptor with its ligands melanocortic peptides. MC1R activates the cyclic AMP (cAMP) response-element binding protein (CREB). Increased expression of MITF and its activation by phosphorylation (P) stimulate the transcription of tyrosinase (TYR), tyrosinase-related protein 1 (TYRP1), and dopachrome tautomerase (DCT), which produce melanin. Melanin synthesis takes place within specialized intracellular organelles named melanosomes. Melanin-containing melanosomes then move from the perinuclear region to the dendrite tips and are transferred to keratinocytes by a still not well-characterized mechanism.

## Interactions and regulation (reference wiring, genes placed by orthology)
- POMC activates MC1R.
- MC1R activates GNAS.
- GNAS activates ADCY1 group (ADCY1, ADCY2, ADCY3, ADCY5, ADCY7, ADCY8, ADCY9).
- WNT2B group (WNT2B, WNT2, WNT3, WNT3A, WNT4, WNT5A, WNT5B, WNT6, WNT7A, WNT7B, WNT8A, WNT8B, WNT9B, WNT9A, WNT10A, WNT11, WNT16, 104126592 [WNT4], 104135990 [WNT11]) activates FZD2 group (FZD2, FZD3, FZD4, FZD5, FZD8, FZD6, FZD1, FZD7, FZD10, FZD9) by phosphorylation.
- FZD2 group activates GNAO1/104124721 [GNAQ] by phosphorylation.
- GNAO1/104124721 [GNAQ] activates DVL3/DVL1 by phosphorylation.
- DVL3/DVL1 inhibits GSK3B.
- GSK3B inhibits CTNNB1 by phosphorylation.
- CTNNB1 activates TCF7/TCF7L2/LEF1.
- TCF7/TCF7L2/LEF1 induces expression of MITF.
- ASIP inhibits MC1R.
- PRKACB activates the complex of CREBBP/EP300 + CREB1 group (CREB1, CREB3L3, CREB3L2, CREB3, CREB3L1) by phosphorylation.
- The complex of CREBBP/EP300 + CREB1 group induces expression of MITF.
- KITLG activates KIT.
- KIT activates HRAS/KRAS/NRAS.
- HRAS/KRAS/NRAS activates RAF1.
- RAF1 activates MAP2K1/MAP2K2 by phosphorylation.
- MAP2K1/MAP2K2 activates MAPK1 by phosphorylation.
- MAPK1 activates MITF by phosphorylation.
- MITF induces expression of TYR, TYRP1 and DCT.
- EDN1 activates EDNRB/104127979 [EDNRB].
- EDNRB/104127979 [EDNRB] activates GNAO1 group (GNAO1, GNAI2, GNAI3, GNAI1).
- GNAO1 group activates PLCB2/PLCB4/PLCB1.
- PLCB2/PLCB4/PLCB1 is linked to CALML4 group (CALML4, CALM1, 104134827 [CALM], 104135634 [CALM], 118452301 [CALM]) via Calcium cation.
- PLCB2/PLCB4/PLCB1 is linked to PRKCA/PRKCB via Diacylglycerol.
- CALML4 group activates CAMK2A/CAMK2G/104135961 [CAMK2].
- PRKCA/PRKCB acts indirectly on PRKACB.
- PRKCB activates TYR by phosphorylation.

## Genes
- WNT2B (104126790): wingless-type MMTV integration site family, member 2 [K00182]
- WNT2 (104133417): wingless-type MMTV integration site family, member 2 [K00182]
- WNT3 (104126001): wingless-type MMTV integration site family, member 3 [K00312]
- WNT3A (104127432): wingless-type MMTV integration site family, member 3 [K00312]
- 104126592: wingless-type MMTV integration site family, member 4 [K00408]
- WNT4 (104131863): wingless-type MMTV integration site family, member 4 [K00408]
- WNT5A (104126727): wingless-type MMTV integration site family, member 5 [K00444]
- WNT5B (104134402): wingless-type MMTV integration site family, member 5 [K00444]
- WNT6 (104132404): wingless-type MMTV integration site family, member 6 [K00445]
- TYR (104128835): tyrosinase [K00505; EC 1.14.18.1]
- TYRP1 (104127370): tyrosinase-related protein 1 [K00506; EC 1.14.18.-]
- WNT7A (104124300): wingless-type MMTV integration site family, member 7 [K00572]
- WNT7B (104135171): wingless-type MMTV integration site family, member 7 [K00572]
- WNT8A (104128446): wingless-type MMTV integration site family, member 8 [K00714]
- WNT8B (104129128): wingless-type MMTV integration site family, member 8 [K00714]
- WNT9B (104126011): wingless-type MMTV integration site family, member 9 [K01064]
- WNT9A (104127431): wingless-type MMTV integration site family, member 9 [K01064]
- WNT10A (104132431): wingless-type MMTV integration site family, member 10 [K01357]
- WNT11 (104124767): wingless-type MMTV integration site family, member 11 [K01384]
- 104135990: wingless-type MMTV integration site family, member 11 [K01384]
- WNT16 (104125658): wingless-type MMTV integration site family, member 16 [K01558]
- DCT (104122461): L-dopachrome tautomerase [K01827; EC 5.3.3.12]
- CTNNB1 (104123483): catenin beta 1 [K02105]
- CALML4 (104128388): calmodulin-like protein 4 [K02183]
- 104134827: LOW QUALITY PROTEIN: calmodulin, striated muscle-like [K02183]
- 104135634: calmodulin-A isoform X1 [K02183]
- CALM1 (104135674): calmodulin [K02183]
- 118452301: calmodulin-like [K02183]
- FZD2 (104132211): frizzled 2 [K02235]
- FZD3 (104127250): frizzled 3 [K02329]
- DVL3 (104122225): segment polarity protein dishevelled [K02353]
- DVL1 (104133401): segment polarity protein dishevelled [K02353]
- FZD4 (104128520): frizzled-4 [K02354]
- FZD5 (104125090): frizzled 5/8 [K02375]
- FZD8 (104128536): frizzled 5/8 [K02375]
- FZD6 (104125889): frizzled 6 [K02376]
- FZD1 (104128527): frizzled 1/7 [K02432]
- FZD7 (104130479): frizzled 1/7 [K02432]
- TCF7 (104133478): transcription factor 7 [K02620]
- PRKCA (104129413): protein kinase C alpha type [K02677; EC 2.7.11.13]
- HRAS (104123569): GTPase HRas [K02833]
- FZD10 (104127181): frizzled-10 [K02842]
- FZD9 (104131873): frizzled-9 [K02842]
- GSK3B (104126562): glycogen synthase kinase-3 beta [K03083; EC 2.7.11.26]
- EDNRB (104127054): endothelin receptor type B [K04198]
- 104127979: endothelin receptor type B [K04198]
- MC1R (104130406): melanocortin 1 receptor [K04199]
- PRKACB (104122904): cAMP-dependent protein kinase catalytic subunit beta isoform X1 [K04345; EC 2.7.11.11]
- RAF1 (104124306): RAF proto-oncogene serine/threonine-protein kinase [K04366; EC 2.7.11.1]
- MAP2K1 (104133527): dual specificity mitogen-activated protein kinase kinase 1 [K04368; EC 2.7.12.2]
- MAP2K2 (104124397): dual specificity mitogen-activated protein kinase kinase 2 [K04369; EC 2.7.12.2]
- MAPK1 (104127223): mitogen-activated protein kinase 1 [K04371; EC 2.7.11.24]
- TCF7L2 (104130428): transcription factor 7-like 2 [K04491]
- LEF1 (104135527): LOW QUALITY PROTEIN: lymphoid enhancer-binding factor 1 [K04492]
- CREBBP (104121974): CREB-binding protein [K04498; EC 2.3.1.48]
- EP300 (104134337): LOW QUALITY PROTEIN: histone acetyltransferase p300 [K04498; EC 2.3.1.48]
- CAMK2A (104123272): calcium/calmodulin-dependent protein kinase type II subunit alpha isoform X1 [K04515; EC 2.7.11.17]
- CAMK2G (104129105): calcium/calmodulin-dependent protein kinase type II subunit gamma [K04515; EC 2.7.11.17]
- 104135961: calcium/calmodulin-dependent protein kinase type II subunit delta [K04515; EC 2.7.11.17]
- GNAO1 (104130276): guanine nucleotide-binding protein G(o) subunit alpha [K04534]
- GNAI2 (104126738): guanine nucleotide-binding protein G(i) subunit alpha-2 [K04630]
- GNAI3 (104127759): guanine nucleotide-binding protein G(k) subunit alpha [K04630]
- GNAI1 (104132374): guanine nucleotide-binding protein G(i) subunit alpha-1 [K04630]
- GNAS (104130645): guanine nucleotide-binding protein G(s) subunit alpha [K04632]
- 104124721: guanine nucleotide-binding protein G(q) subunit alpha [K04634]
- KIT (104129461): mast/stem cell growth factor receptor Kit [K05091; EC 2.7.10.1]
- POMC (104132024): proopiomelanocortin [K05228]
- KITLG (104134499): kit ligand [K05461]
- PLCB2 (104131359): 1-phosphatidylinositol 4,5-bisphosphate phosphodiesterase beta-2 [K05858; EC 3.1.4.11]
- PLCB4 (104132995): 1-phosphatidylinositol 4,5-bisphosphate phosphodiesterase beta-4 isoform X1 [K05858; EC 3.1.4.11]
- PLCB1 (104133001): 1-phosphatidylinositol 4,5-bisphosphate phosphodiesterase beta-1 [K05858; EC 3.1.4.11]
- CREB1 (104125074): cyclic AMP-responsive element-binding protein 1 isoform X1 [K05870]
- KRAS (104135137): GTPase KRas isoform X1 [K07827]
- NRAS (104126779): GTPase NRas [K07828]
- ADCY1 (104125965): adenylate cyclase type 1 [K08041; EC 4.6.1.1]
- ADCY2 (104126191): adenylate cyclase type 2 [K08042; EC 4.6.1.1]
- ADCY3 (104132021): adenylate cyclase type 3 [K08043; EC 4.6.1.1]
- ADCY5 (104128107): adenylate cyclase type 5 [K08045; EC 4.6.1.1]
- ADCY7 (104125176): adenylate cyclase type 7 isoform X1 [K08047; EC 4.6.1.1]
- ADCY8 (104134444): adenylate cyclase type 8 [K08048; EC 4.6.1.1]
- ADCY9 (104121973): adenylate cyclase type 9 [K08049; EC 4.6.1.1]
- ASIP (104124986): agouti signaling protein [K08725]
- CREB3L3 (104124398): cyclic AMP-responsive element-binding protein 3-like protein 3 [K09048]
- CREB3L2 (104126149): cyclic AMP-responsive element-binding protein 3-like protein 2 [K09048]
- CREB3 (104133839): cyclic AMP-responsive element-binding protein 3 [K09048]
- CREB3L1 (104134083): cyclic AMP-responsive element-binding protein 3-like protein 1 [K09048]
- MITF (104132658): microphthalmia-associated transcription factor isoform X1 [K09455]
- EDN1 (104125502): endothelin-1 [K16366]
- PRKCB (104134542): protein kinase C beta type [K19662; EC 2.7.11.13]
